One subsystem of EMBL GEMs Dickeya solani IPO 2222, a genome-scale metabolic model of Dickeya solani IPO 2222: 136 reactions and 80 genes.
The model file names no subsystems; reactions are grouped by the subsystem or pathway that their identifiers have in BiGG, VMH, KEGG or MetaCyc, so a group may be only a fragment of its pathway.

reaction | equation | compartment | EC | gene rule | PMID
2',3'-cyclic-nucleotide phosphodiesterase (UMP) (periplasm) | 2',3'-Cyclic UMP + H2O → 3'-UMP + H+ | periplasm | 3.1.4.16 | A4U42_RS04725 | -
3'-nucleotidase (UMP) (periplasm) | 3'-UMP + H2O → Phosphate + Uridine | periplasm | 3.1.3.6 | A4U42_RS04725 | -
2',3'-cyclic-nucleotide phosphodiesterase (CMP) (periplasm) | 2',3'-Cyclic CMP + H2O → 3'-cmp + H+ | periplasm | 3.1.4.16 | A4U42_RS04725 | -
3'-nucleotidase (CMP) (periplasm) | 3'-cmp + H2O → Cytidine + Phosphate | periplasm | 3.1.3.6 | A4U42_RS04725 | -
2',3'-cyclic-nucleotide phosphodiesterase (AMP) (periplasm) | 2',3'-Cyclic AMP + H2O → 3'-AMP + H+ | periplasm | 3.1.4.16 | A4U42_RS04725 | -
3'-nucleotidase (AMP) (periplasm) | 3'-AMP + H2O → Adenosine + Phosphate | periplasm | 3.1.3.6 | A4U42_RS04725 | -
2',3'-cyclic-nucleotide phosphodiesterase (GMP) (periplasm) | 2',3'-Cyclic GMP + H2O → 3'-GMP + H+ | periplasm | 3.1.4.16 | A4U42_RS04725 | -
3'-nucleotidase (GMP) (periplasm) | 3'-GMP + H2O → Guanosine + Phosphate | periplasm | 3.1.3.6 | A4U42_RS04725 | -
Adenylate kinase | AMP + ATP ⇌ 2 ADP | cytosol | 2.7.4.3 | adk | -
Adentylate kinase (GTP) | AMP + GTP ⇌ ADP + GDP | cytosol | 2.7.4.4 | adk | -
Adenylate cyclase | ATP → CAMP + Diphosphate | cytosol | 4.6.1.1 | A4U42_RS07490 | -
3',5'-cyclic-nucleotide phosphodiesterase | CAMP + H2O → AMP + H+ | cytosol | 3.1.4.53 | cpdA or pdeH or A4U42_RS09235 or A4U42_RS07285 | -
ADPribose diphosphatase | ADPribose + H2O → AMP + 2 H+ + Alpha-D-Ribose 5-phosphate | cytosol | 3.6.1.13 | nudF or A4U42_RS13500 or nudE | -
AMP nucleosidase | AMP + H2O → Adenine + Alpha-D-Ribose 5-phosphate | cytosol | 3.2.2.4 | A4U42_RS15855 | -
Adenine phosphoribosyltransferase | Adenine + 5-Phospho-alpha-D-ribose 1-diphosphate → AMP + Diphosphate | cytosol | 2.4.2.8 | apt | -
Purine-nucleoside phosphorylase (Adenosine) | Adenosine + Phosphate ⇌ Adenine + Alpha-D-Ribose 1-phosphate | cytosol | 2.4.2.1 | deoD | -
Purine-nucleoside phosphorylase (Deoxyadenosine) | Deoxyadenosine + Phosphate ⇌ 2-Deoxy-D-ribose 1-phosphate + Adenine | cytosol | 2.4.2.1 | deoD | -
Deoxyuridine phosphorylase | Deoxyuridine + Phosphate ⇌ 2-Deoxy-D-ribose 1-phosphate + Uracil | cytosol | 2.4.2.4 | deoA or deoD | -
Purine-nucleoside phosphorylase (Deoxyguanosine) | Deoxyguanosine + Phosphate ⇌ 2-Deoxy-D-ribose 1-phosphate + Guanine | cytosol | 2.4.2.4 | deoD | -
Purine-nucleoside phosphorylase (Deoxyinosine) | Deoxyinosine + Phosphate ⇌ 2-Deoxy-D-ribose 1-phosphate + Hypoxanthine | cytosol | 2.4.2.4 | deoD | -
Thymidine phosphorylase | Phosphate + Thymidine ⇌ 2-Deoxy-D-ribose 1-phosphate + Thymine | cytosol | 2.4.2.4 | deoA | -
Hypoxanthine phosphoribosyltransferase (Hypoxanthine) | Hypoxanthine + 5-Phospho-alpha-D-ribose 1-diphosphate → IMP + Diphosphate | cytosol | 2.4.2.8 | gpt or hpt | -
5'-nucleotidase (IMP) | H2O + IMP → Inosine + Phosphate | cytosol | 3.1.3.5 | ushA | -
Inosine hydrolase | H2O + Inosine → Hypoxanthine + D-Ribose | cytosol | 3.2.2.8 | A4U42_RS17070 or rihC | -
Purine-nucleoside phosphorylase (Inosine) | Inosine + Phosphate ⇌ Hypoxanthine + Alpha-D-Ribose 1-phosphate | cytosol | 2.4.2.15 | deoD | -
Purine-nucleoside phosphorylase (Guanosine) | Guanosine + Phosphate ⇌ Guanine + Alpha-D-Ribose 1-phosphate | cytosol | 2.4.2.15 | deoD | -
Guanine deaminase | Guanine + H+ + H2O → Ammonium + Xanthine | cytosol | 3.5.4.3 | guaD | -
Purine-nucleoside phosphorylase (Xanthosine) | Phosphate + Xanthosine ⇌ Alpha-D-Ribose 1-phosphate + Xanthine | cytosol | 2.4.2.1 | deoD | -
Pyrimidine-nucleoside phosphorylase (uracil) | Phosphate + Uridine ⇌ Alpha-D-Ribose 1-phosphate + Uracil | cytosol | 2.4.2.3 | udp | -
Uracil phosphoribosyltransferase | 5-Phospho-alpha-D-ribose 1-diphosphate + Uracil → Diphosphate + UMP | cytosol | 2.4.2.9 | upp | -
5'-nucleotidase (UMP) | H2O + UMP → Phosphate + Uridine | cytosol | 3.1.3.5 | ushA or yigB | -
Uridine kinase  ATPUridine | ATP + Uridine → ADP + H+ + UMP | cytosol | 2.7.1.48 | A4U42_RS07015 | -
UMP kinase | ATP + UMP ⇌ ADP + UDP | cytosol | 2.7.4.4 | pyrH or cmk | -
Uridine kinase (GTP:Uridine) | GTP + Uridine → GDP + H+ + UMP | cytosol | 2.7.1.48 | udk or A4U42_RS07015 | -
Xanthine dehydrogenase | H2O + NAD+ + Xanthine → H+ + NADH + Urate | cytosol | 1.17.1.4 | A4U42_RS11705 | -
Xanthine phosphoribosyltransferase | 5-Phospho-alpha-D-ribose 1-diphosphate + Xanthine → Diphosphate + Xanthosine 5'-phosphate | cytosol | 2.4.2.8 | gpt | -
5'-nucleotidase (XMP) | H2O + Xanthosine 5'-phosphate → Phosphate + Xanthosine | cytosol | 3.1.3.5 | ushA | -
Xanthosine hydrolase | H2O + Xanthosine → D-Ribose + Xanthine | cytosol | 3.2.2.1 | A4U42_RS17070 or rihC | -
Guanine phosphoribosyltransferase | Guanine + 5-Phospho-alpha-D-ribose 1-diphosphate → GMP + Diphosphate | cytosol | 2.4.2.8 | gpt or hpt | -
Guanylate kinase (GMP:ATP) | ATP + GMP ⇌ ADP + GDP | cytosol | 2.7.4.8 | gmk | -
5'-nucleotidase (GMP) | GMP + H2O → Guanosine + Phosphate | cytosol | 3.1.3.5 | ushA | -
Ap4A synthetase | 2 ATP + H+ → P1,P4-Bis(5'-adenosyl) tetraphosphate + Diphosphate | cytosol | 2.7.7 | lysS | -
Ap4A hydrolase | P1,P4-Bis(5'-adenosyl) tetraphosphate + H2O → 2 ADP + 2 H+ | cytosol | 3.6.1.41 | apaH | -
ATP amine hydrolysis (spontaneous) | ATP + H+ + H2O → ITP + Ammonium | cytosol | 3.5.4.18 | none (spontaneous) | -
Adentylate kinase (ITP) | AMP + ITP ⇌ ADP + IDP | cytosol | - | adk | -
Nucleoside-triphosphatase (ITP) | H2O + ITP → H+ + IDP + Phosphate | cytosol | 3.6.1.5 | yjjX or rsgA | -
Nucleoside triphosphate pyrophosphorylase (itp) | H2O + ITP → H+ + IMP + Diphosphate | cytosol | 3.6.1.8 | A4U42_RS04880 | -
Cytosine deaminase | Cytosine + H+ + H2O → Ammonium + Uracil | cytosol | 3.5.4.1 | tadA or codA | -
Cytidylate kinase (CMP) | ATP + CMP ⇌ ADP + CDP | cytosol | 2.7.4.25 | cmk | -
Nucleoside-diphosphate kinase (ATP:CDP) | ATP + CDP ⇌ ADP + CTP | cytosol | 2.7.4.6 | ndk or adk | -
Nucleoside-triphosphatase (CTP) | CTP + H2O → CDP + H+ + Phosphate | cytosol | 3.6.1.5 | rsgA | -
Ribonucleoside-diphosphate reductase (CDP) | CDP + Reduced thioredoxin → DCDP + H2O + Oxidized thioredoxin | cytosol | 1.17.4.1 | trxC or trxA or (nrdB and nrdA) or (nrdE and nrdF) or (nrdB and nrdA and trxC) or (nrdB and nrdA and trxA) | -
Cytidylate kinase (dCMP) | ATP + DCMP ⇌ ADP + DCDP | cytosol | 2.7.4.25 | cmk | -
Nucleoside-diphosphate kinase (ATP:dCDP) | ATP + DCDP ⇌ ADP + DCTP | cytosol | 2.7.4.6 | ndk or adk | -
DCTP deaminase | DCTP + H+ + H2O → DUTP + Ammonium | cytosol | 3.5.4.13 | dcd | -
DUTP diphosphatase | DUTP + H2O → DUMP + H+ + Diphosphate | cytosol | 3.6.1.23 | dut or WP_026594485.1 | -
5'-nucleotidase (dUMP) | DUMP + H2O → Deoxyuridine + Phosphate | cytosol | 3.1.3.89 | ushA or yfbR or yigB | -
Deoxyuridine kinase (ATP:Deoxyuridine) | ATP + Deoxyuridine → ADP + DUMP + H+ | cytosol | 2.7.1.21 | A4U42_RS19290 | -
Thymidylate synthase | DUMP + 5,10-Methylenetetrahydrofolate → 7,8-Dihydrofolate + DTMP | cytosol | 2.1.1.45 | thyA or A4U42_RS01070 | -
DTMP kinase | ATP + DTMP ⇌ ADP + DTDP | cytosol | 2.7.4.9 | tmk | -
Nucleoside-diphosphate kinase (ATP:dTDP) | ATP + DTDP ⇌ ADP + DTTP | cytosol | 2.7.4.6 | ndk or adk | -
Nucleoside triphosphate pyrophosphorylase (dttp) | DTTP + H2O → DTMP + H+ + Diphosphate | cytosol | 3.6.1.19 | mazG or WP_026594485.1 | -
5'-nucleotidase (dTMP) | DTMP + H2O → Phosphate + Thymidine | cytosol | 3.1.3.89 | ushA or yfbR or yigB | -
Thymidine kinase (ATP:thymidine) | ATP + Thymidine → ADP + DTMP + H+ | cytosol | 2.7.1.21 | A4U42_RS19290 | -
Uridylate kinase (dUMP) | ATP + DUMP ⇌ ADP + DUDP | cytosol | 2.7.4.9 | pyrH | -
Nucleoside-diphosphate kinase (ATP:dUDP) | ATP + DUDP ⇌ ADP + DUTP | cytosol | 2.7.4.6 | ndk or adk | -
Nucleoside triphosphate pyrophosphorylase (dctp) | DCTP + H2O → DCMP + H+ + Diphosphate | cytosol | 3.6.1.65 | mazG or WP_026594485.1 | -
5'-nucleotidase (dCMP) | DCMP + H2O → Deoxycytidine + Phosphate | cytosol | 3.1.3.89 | ushA or yfbR | -
Deoxycytidine deaminase | Deoxycytidine + H+ + H2O → Deoxyuridine + Ammonium | cytosol | 3.5.4.5 | cdd | -
Ribonucleoside-diphosphate reductase (CDP) (glutaredoxin) | CDP + Glutaredoxin (reduced) → DCDP + Glutaredoxin (oxidized) + H2O | cytosol | - | (A4U42_RS18375 and nrdE and nrdF) or (grxB and nrdE and nrdF) or (A4U42_RS00525 and nrdE and nrdF) | -
Nucleoside triphosphate pyrophosphorylase (ctp) | CTP + H2O → CMP + H+ + Diphosphate | cytosol | 3.6.1.8 | mazG or WP_026594485.1 | -
Ribonucleoside triphosphate reductase  CTP | CTP + Reduced thioredoxin → DCTP + H2O + Oxidized thioredoxin | cytosol | 1.17.4.2 | nrdD | -
Ribonucleoside-triphosphate reductase (CTP) (flavodoxin) | CTP + Flavodoxin (reduced) - obsolete → DCTP + H2O + Flavodoxin (oxidized) - obsolete | cytosol | - | (nrdD and fldB) or (nrdD and fldA) or (nrdG and nrdD and fldB and fpr) or (nrdG and nrdD and fldA and fpr) | -
Ribonucleoside-triphosphate reductase (CTP) (flavodoxin) | CTP + 2 Flavodoxin reduced + 2 H+ → DCTP + 2 Flavodoxin semi oxidized + H2O | cytosol | - | (nrdD and fldB) or (nrdD and fldA) or (nrdG and nrdD and fldB and fpr) or (nrdG and nrdD and fldA and fpr) | -
Diguanylate cyclase | 2 GTP → 2 Diphosphate + Cyclic diguanosine monophosphate | cytosol | - | arcA or A4U42_RS14205 or A4U42_RS15745 or A4U42_RS16025 or A4U42_RS16920 or A4U42_RS20050 or A4U42_RS20435 or A4U42_RS03330 or ftsQ or A4U42_RS00875 | -
GTP diphosphohydrolase | GTP + 2 H2O → GMP + 2 H+ + 2 Phosphate | cytosol | 3.6.1.5 | A4U42_RS11630 | -
GTP amine hydrolysis (spontaneous) | GTP + H+ + H2O → Ammonium + XTP | cytosol | - | none (spontaneous) | -
Nucleoside triphosphate pyrophosphorylase (xtp) | H2O + XTP → H+ + Diphosphate + Xanthosine 5'-phosphate | cytosol | 3.6.1.66 | A4U42_RS04880 | -
Linear diguanylate phosphodiesterase | H2O + 5-Phosphoguanylyl(3->5)guanosine → 2 GMP + H+ | cytosol | - | - | -
Malonic semialdehyde reductase | H+ + Malonate semialdehyde + NADPH → 3-Hydroxypropanoate + NADP+ | cytosol | 1.1.1.298 | ydfG | -
Nucleoside-diphosphate kinase (ATP:GDP) | ATP + GDP ⇌ ADP + GTP | cytosol | 2.7.4.6 | ndk or adk | -
Nucleoside-diphosphate kinase (ATP:UDP) | ATP + UDP ⇌ ADP + UTP | cytosol | 2.7.4.6 | ndk or adk | -
Nucleoside triphosphate pyrophosphorylase (utp) | H2O + UTP → H+ + Diphosphate + UMP | cytosol | 3.6.1.8 | mazG | -
Ribonucleoside triphosphate reductase  UTP | Reduced thioredoxin + UTP → DUTP + H2O + Oxidized thioredoxin | cytosol | 1.17.4.2 | nrdD | -
Ribonucleoside-triphosphate reductase (UTP) (flavodoxin) | UTP + Flavodoxin (reduced) - obsolete → DUTP + H2O + Flavodoxin (oxidized) - obsolete | cytosol | - | (nrdD and fldB) or (nrdD and fldA) or (nrdG and nrdD and fldB and fpr) or (nrdG and nrdD and fldA and fpr) | -
Ribonucleoside-triphosphate reductase (UTP) (flavodoxin) | 2 Flavodoxin reduced + 2 H+ + UTP → DUTP + 2 Flavodoxin semi oxidized + H2O | cytosol | - | (nrdD and fldB) or (nrdD and fldA) or (nrdG and nrdD and fldB and fpr) or (nrdG and nrdD and fldA and fpr) | -
Nicotinate-nucleotide adenylyltransferase | ATP + H+ + Nicotinate D-ribonucleotide ⇌ Deamino-NAD+ + Diphosphate | cytosol | 2.7.7.18 | nadD | -
5'-nucleotidase (XMP) | H2O + Xanthosine 5'-phosphate → Phosphate + Xanthosine | periplasm | 3.1.3.5 | ushA | -
5'-nucleotidase (IMP) | H2O + IMP → Inosine + Phosphate | periplasm | 3.1.3.5 | ushA | -
5'-nucleotidase (dIMP) (periplasm) | DIMP + H2O → Deoxyinosine + Phosphate | periplasm | - | ushA | -
5'-nucleotidase (dUMP) | DUMP + H2O → Deoxyuridine + Phosphate | periplasm | 3.1.3.89 | ushA | -
5'-nucleotidase (UMP) | H2O + UMP → Phosphate + Uridine | periplasm | 3.1.3.5 | ushA | -
5'-nucleotidase (dCMP) | DCMP + H2O → Deoxycytidine + Phosphate | periplasm | 3.1.3.89 | ushA | -
5'-nucleotidase (CMP) | CMP + H2O → Cytidine + Phosphate | cytosol | 3.1.3.91 | ushA | -
Cytidine deaminase | Cytidine + H+ + H2O → Ammonium + Uridine | cytosol | 3.5.4.5 | cdd | -
ATP:cytidine 5'-phosphotransferase | ATP + Cytidine → ADP + CMP + H+ | cytosol | 2.7.1.48 | A4U42_RS07015 | -
Cytidine kinase (GTP) | Cytidine + GTP → CMP + GDP + H+ | cytosol | 2.7.1.48 | udk or A4U42_RS07015 | -
5'-nucleotidase (CMP) | CMP + H2O → Cytidine + Phosphate | periplasm | 3.1.3.91 | ushA | -
5'-nucleotidase (dTMP) | DTMP + H2O → Phosphate + Thymidine | periplasm | 3.1.3.89 | ushA | -
5'-nucleotidase (dAMP) | DAMP + H2O → Deoxyadenosine + Phosphate | periplasm | 3.1.3.89 | ushA | -
5'-nucleotidase (AMP) | AMP + H2O → Adenosine + Phosphate | cytosol | 3.1.3.5 | ushA | -
Adenosine deaminase | Adenosine + H+ + H2O → Inosine + Ammonium | cytosol | 3.5.4.4 | add | -
Adenosine kinase | Adenosine + ATP → ADP + AMP + H+ | cytosol | 2.7.1.74 | adk | -
5'-nucleotidase (AMP) | AMP + H2O → Adenosine + Phosphate | periplasm | 3.1.3.5 | ushA | -
5'-nucleotidase (dGMP) | DGMP + H2O → Deoxyguanosine + Phosphate | periplasm | 3.1.3.89 | ushA | -
5'-nucleotidase (GMP) | GMP + H2O → Guanosine + Phosphate | periplasm | 3.1.3.5 | ushA | -
Nucleoside-triphosphatase (GTP) | GTP + H2O → GDP + H+ + Phosphate | cytosol | 3.6.5.6 | rsgA | -
Nucleoside-triphosphatase (GTP) (periplasm) | GTP + H2O → GDP + H+ + Phosphate | periplasm | 3.6.5.6 | A4U42_RS08545 | -
Nucleoside triphosphate pyrophosphorylase (gtp) | GTP + H2O → GMP + H+ + Diphosphate | cytosol | 3.6.1.8 | mutT or mazG | -
Nucleoside triphosphate pyrophosphorylase (atp) | ATP + H2O → AMP + H+ + Diphosphate | cytosol | 3.6.1.8 | mazG | -
Nucleoside triphosphate tripolyhydrolase | GTP + H2O → Guanosine + Inorganic triphosphate | cytosol | - | dgt | -
Ribonucleoside-diphosphate reductase (ADP) | ADP + Reduced thioredoxin → DADP + H2O + Oxidized thioredoxin | cytosol | 1.17.4.1 | trxC or trxA or (nrdB and nrdA) or (nrdB and nrdA and trxC) or (nrdB and nrdA and trxA) | -
Deoxyadenylate kinase | ATP + DAMP ⇌ ADP + DADP | cytosol | 2.7.4.3 | adk or A4U42_RS04660 | -
Nucleoside-diphosphate kinase (ATP:dADP) | ATP + DADP ⇌ ADP + DATP | cytosol | 2.7.4.6 | ndk or adk | -
DATP amine hydrolysis (spontaneous) | DATP + H+ + H2O → DITP + Ammonium | cytosol | - | none (spontaneous) | -
Nucleoside triphosphate pyrophosphorylase (ditp) | DITP + H2O → DIMP + H+ + Diphosphate | cytosol | 3.6.1.66 | A4U42_RS04880 | -
5'-nucleotidase (dIMP) | DIMP + H2O → Deoxyinosine + Phosphate | cytosol | - | yfbR | -
Nucleoside triphosphate pyrophosphorylase (datp) | DATP + H2O → DAMP + H+ + Diphosphate | cytosol | 3.6.1.19 | nudB or mazG | -
5'-nucleotidase (dAMP) | DAMP + H2O → Deoxyadenosine + Phosphate | cytosol | 3.1.3.89 | ushA or yfbR | -
Deoxyadenosine deaminase | Deoxyadenosine + H+ + H2O → Deoxyinosine + Ammonium | cytosol | 3.5.4.4 | add | -
Ribonucleoside-diphosphate reductase (ADP) (glutaredoxin) | ADP + Glutaredoxin (reduced) → DADP + Glutaredoxin (oxidized) + H2O | cytosol | - | (A4U42_RS18375 and nrdE and nrdF) or (grxB and nrdE and nrdF) or (A4U42_RS00525 and nrdE and nrdF) | -
Ribonucleoside-diphosphate reductase (GDP) | GDP + Reduced thioredoxin → DGDP + H2O + Oxidized thioredoxin | cytosol | 1.17.4.1 | trxC or trxA or (nrdB and nrdA) or (nrdE and nrdF) or (nrdB and nrdA and trxC) or (nrdB and nrdA and trxA) | -
Deoxyguanylate kinase (dGMP:ATP) | ATP + DGMP ⇌ ADP + DGDP | cytosol | 2.7.4.8 | gmk | -
Nucleoside-diphosphate kinase (ATP:dGDP) | ATP + DGDP ⇌ ADP + DGTP | cytosol | 2.7.4.6 | ndk or adk | -
Nucleoside triphosphate pyrophosphorylase (dgtp) | DGTP + H2O → DGMP + H+ + Diphosphate | cytosol | 3.6.1.19 | mutT or mazG | -
5'-nucleotidase (dGMP) | DGMP + H2O → Deoxyguanosine + Phosphate | cytosol | 3.1.3.89 | ushA or yfbR | -
Nucleoside triphosphate tripolyhydrolase | DGTP + H2O → Deoxyguanosine + Inorganic triphosphate | cytosol | 3.1.5.1 | dgt | -
Ribonucleoside-diphosphate reductase (GDP) (glutaredoxin) | GDP + Glutaredoxin (reduced) → DGDP + Glutaredoxin (oxidized) + H2O | cytosol | - | (A4U42_RS18375 and nrdE and nrdF) or (grxB and nrdE and nrdF) or (A4U42_RS00525 and nrdE and nrdF) | -
Ribonucleoside-diphosphate reductase (UDP) | Reduced thioredoxin + UDP → DUDP + H2O + Oxidized thioredoxin | cytosol | 1.17.4.1 | trxC or trxA or (nrdB and nrdA) or (nrdB and nrdA and trxC) or (nrdB and nrdA and trxA) | -
Ribonucleoside-diphosphate reductase (UDP) (glutaredoxin) | Glutaredoxin (reduced) + UDP → DUDP + Glutaredoxin (oxidized) + H2O | cytosol | - | (A4U42_RS18375 and nrdE and nrdF) or (grxB and nrdE and nrdF) or (A4U42_RS00525 and nrdE and nrdF) | -
Ribonucleoside triphosphate reductase  ATP | ATP + Reduced thioredoxin → DATP + H2O + Oxidized thioredoxin | cytosol | 1.17.4.2 | nrdD | -
Ribonucleoside-triphosphate reductase (ATP) (flavodoxin) | ATP + Flavodoxin (reduced) - obsolete → DATP + H2O + Flavodoxin (oxidized) - obsolete | cytosol | - | (nrdD and fldB) or (nrdD and fldA) or (nrdG and nrdD and fldB and fpr) or (nrdG and nrdD and fldA and fpr) | -
Ribonucleoside-triphosphate reductase (ATP) (flavodoxin) | ATP + 2 Flavodoxin reduced + 2 H+ → DATP + 2 Flavodoxin semi oxidized + H2O | cytosol | - | (nrdD and fldB) or (nrdD and fldA) or (nrdG and nrdD and fldB and fpr) or (nrdG and nrdD and fldA and fpr) | -
Ribonucleoside triphosphate reductase  GTP | GTP + Reduced thioredoxin → DGTP + H2O + Oxidized thioredoxin | cytosol | 1.17.4.2 | nrdD | -
Ribonucleoside-triphosphate reductase (GTP) (flavodoxin) | GTP + Flavodoxin (reduced) - obsolete → DGTP + H2O + Flavodoxin (oxidized) - obsolete | cytosol | - | (nrdD and fldB) or (nrdD and fldA) or (nrdG and nrdD and fldB and fpr) or (nrdG and nrdD and fldA and fpr) | -
Ribonucleoside-triphosphate reductase (GTP) (flavodoxin) | 2 Flavodoxin reduced + GTP + 2 H+ → DGTP + 2 Flavodoxin semi oxidized + H2O | cytosol | - | (nrdD and fldB) or (nrdD and fldA) or (nrdG and nrdD and fldB and fpr) or (nrdG and nrdD and fldA and fpr) | -

Genes: A4U42_RS04725, add, adk, A4U42_RS07490, nudF, A4U42_RS13500, nudE, apt, A4U42_RS15855, apaH, lysS, tadA, codA, cdd, A4U42_RS07015, udk, cmk, A4U42_RS04660, dcd, gmk, arcA, A4U42_RS14205, A4U42_RS15745, A4U42_RS16025, A4U42_RS16920, A4U42_RS20050, A4U42_RS20435, A4U42_RS03330, ftsQ, A4U42_RS00875, tmk, A4U42_RS19290, deoA, deoD, dut, WP_026594485.1, A4U42_RS11630, guaD, gpt, hpt, A4U42_RS17070, rihC, ydfG, ndk, nadD, ushA, yfbR, yigB, yjjX, rsgA, A4U42_RS08545, mutT, mazG, A4U42_RS04880, nudB, dgt, cpdA, pdeH, A4U42_RS09235, A4U42_RS07285, udp, trxC, trxA, nrdB, nrdA, A4U42_RS18375, nrdE, nrdF, grxB, A4U42_RS00525, nrdD, fldB, fldA, nrdG, fpr, thyA, A4U42_RS01070, pyrH, upp, A4U42_RS11705

Subsystem: Nucleotide Salvage Pathway